One subsystem of Path2Models BMID000000141780, a genome-scale metabolic model of Botryotinia fuckeliana (strain B05.10): 13 reactions and 22 genes.
The model assigns no subsystems; reactions are grouped by the KEGG pathway of their KEGG reaction, so a group may be only a fragment of its pathway. Arrows are two-way because the pipeline did not curate directions.

1. R05982_c, EC 3.2.1.113
   4 H2O + MNXM6479 <-> 4 D-mannopyranose + MNXM9328  (intracellular)
   Genes: Bcmns1 or BCIN_01g05680 or BCIN_06g04560 or BCIN_15g00880 or BCIN_07g05530 or BCIN_06g05970 or BCIN_16g04160

2. alpha 1,2-mannosyloligosaccharide alpha-D-mannohydrolase, EC 3.2.1.113
   H2O + MNXM6479 <-> D-mannopyranose + MNXM7899  (intracellular)
   Genes: Bcmns1 or BCIN_01g05680 or BCIN_06g04560 or BCIN_15g00880 or BCIN_07g05530 or BCIN_06g05970 or BCIN_16g04160

3. MNXR60861_i, EC 2.4.1.232
   MNXM13328 + GDP(2-) <-> MNXM7899 + GDP-alpha-D-mannose  (intracellular)
   Genes: BCIN_08g03990

4. glycosyl transferase family 1 protein, EC 2.4.1.131
   GDP-alpha-D-mannose + MNXM9326 <-> GDP(2-) + (alpha-D-Mannosyl)4-beta-D-mannosyl-diacetylchitobiosyldiphosphodolichol  (intracellular)
   Genes: Bcalg11

5. R06258_c, EC 2.4.1.258
   Dolichyl phosphate + MNXM9262 <-> Dolichyl phosphate D-mannose + (alpha-D-Mannosyl)4-beta-D-mannosyl-diacetylchitobiosyldiphosphodolichol  (intracellular)
   Genes: Bcalg3

6. MNXR36298_i, EC 2.4.1.260
   Dolichyl phosphate + MNXM9273 <-> Dolichyl phosphate D-mannose + MNXM9265  (intracellular)
   Genes: Bcalg12

7. R06261_c, EC 2.4.1.261
   Dolichyl phosphate D-mannose + MNXM9273 <-> (alpha-D-Mannosyl)8-beta-D-mannosyl-diacetylchitobiosyldiphosphodolichol + Dolichyl phosphate  (intracellular)
   Genes: Bcalg9

8. GDPmannose:glycolipid 1,3-alpha-D-mannosyltransferase, EC 2.4.1.132
   GDP(2-) + alpha-D-Mannosyl-beta-D-mannosyl-diacetylchitobiosyldiphosphodolichol <-> beta-D-Mannosyldiacetylchitobiosyldiphosphodolichol + GDP-alpha-D-mannose  (intracellular)
   Genes: BCIN_13g03790

9. GDPmannose:chitobiosyldiphosphodolichol beta-D-mannosyltransferase, EC 2.4.1.142
   GDP(2-) + beta-D-Mannosyldiacetylchitobiosyldiphosphodolichol <-> N,N'-Diacetylchitobiosyldiphosphodolichol + GDP-alpha-D-mannose  (intracellular)
   Genes: Bcalg1

10. UDP-N-acetyl-D-glucosamine:N-acetyl-D-glucosaminyl diphosphodolichol N-acetyl-D-glucosaminyltransferase, EC 2.4.1.141
   H(+) + UDP + N,N'-Diacetylchitobiosyldiphosphodolichol <-> UDP-N-acetyl-alpha-D-glucosamine(2-) + N-Acetyl-D-glucosaminyldiphosphodolichol  (intracellular)
   Genes: Bcalg14 or Bcalg13

11. GDP-mannose:glycolipid 1,2-alpha-D-mannosyltransferase, EC 2.4.1.131
   GDP-alpha-D-mannose + MNXM9296 <-> GDP(2-) + MNXM9326  (intracellular)
   Genes: Bcalg11

12. GDP-D-mannose:D-Man-alpha-(1->3)-D-Man-beta-(1->4)-D-GlcNAc-beta-(1->4)-D-GlcNAc-diphosphodolichol alpha-6-mannosyltransferase, EC 2.4.1.257
   GDP(2-) + MNXM9296 <-> alpha-D-Mannosyl-beta-D-mannosyl-diacetylchitobiosyldiphosphodolichol + GDP-alpha-D-mannose  (intracellular)
   Genes: BCIN_13g03790

13. R05976_c, EC 2.4.99.18
   Dolichyl diphosphate + MNXM9288 <-> Protein asparagine + MNXM9308  (intracellular)
   Genes: Bcstt3 or BCIN_01g08400 or Bcost2 or Bcwbp1 or BCIN_04g01150 or Bcost1

Genes: Bcalg14, Bcalg13, Bcalg12, Bcalg3, Bcmns1, BCIN_01g05680, BCIN_06g04560, BCIN_15g00880, BCIN_07g05530, BCIN_06g05970, BCIN_16g04160, Bcalg11, Bcstt3, BCIN_01g08400, Bcost2, Bcwbp1, BCIN_04g01150, Bcost1, BCIN_13g03790, Bcalg1, Bcalg9, BCIN_08g03990

Subsystem: Various types of N-glycan biosynthesis